A KEGG organism pathway
Organism: Brucella sp. 2002734562 (Prokaryotes > Bacteria > Alphaproteobacteria > Brucella)
Derived from the reference map by orthology, which does not show that the pathway is active here.

Reactions
- Chorismate <=> Isochorismate (R01717, EC 5.4.4.2). Catalysed by isochorismate synthase: BFS01_10485.
- Isochorismate => (2S,3S)-2,3-Dihydro-2,3-dihydroxybenzoate. Isochorismate + H2O <=> (2S,3S)-2,3-Dihydro-2,3-dihydroxybenzoate + Pyruvate (R03037, EC 3.3.2.1). Catalysed by bifunctional isochorismate lyase / aryl carrier protein: BFS01_10475.
- (2S,3S)-2,3-Dihydro-2,3-dihydroxybenzoate => 2,3-Dihydroxybenzoate. (2S,3S)-2,3-Dihydro-2,3-dihydroxybenzoate + NAD+ <=> 2,3-Dihydroxybenzoate + NADH + H+ (R01505, EC 1.3.1.28). Catalysed by 2,3-dihydro-2,3-dihydroxybenzoate dehydrogenase: BFS01_10470.
- 2,3-Dihydroxybenzoate => Enterochelin. 6 ATP + 3 2,3-Dihydroxybenzoate + 3 L-Serine <=> Enterochelin + 6 AMP + 6 Diphosphate (R07644, EC 6.3.2.14). Catalysed by bifunctional isochorismate lyase / aryl carrier protein: BFS01_10475; enterobactin synthetase component D / holo-[acyl-carrier protein] synthase: BFS01_10465; 2,3-dihydroxybenzoate---[aryl-carrier protein] ligase: entE (BFS01_10480); L-serine---[L-seryl-carrier protein] ligase: BFS01_10490.

This pathway is Biosynthesis of siderophore group nonribosomal peptides - Brucella sp. 2002734562.
KEGG pathway bru01053
Class: Metabolism > Metabolism of terpenoids and polyketides
